Pathway: Two-component system - Siccibacter colletis
KEGG pathway scol02020
Organism: Siccibacter colletis (Prokaryotes > Bacteria > Enterobacteria > Siccibacter)
Derived from the reference map by orthology, which does not show that the pathway is active here.
Class: Environmental Information Processing > Signal transduction

Interactions and regulation (reference wiring, genes placed by orthology):
Key: -> activation, -| inhibition, => induced expression, =| repressed expression, --- binding, -+- dissociation, ..> indirect effect, -/- lost interaction, ... state change.
Orthophosphate is linked to phoR (relation type not given)
phoR -> phoB (phosphorylation)
Nitrate/Nitrite is linked to narX (relation type not given)
narX -> narL (phosphorylation)
narL =| frdA; KFZ77_17385 [frdB]; frdC; frdD
narL => KFZ77_10910 [narG]; narH; narJ; narI
Magnesium cation is linked to phoQ (relation type not given)
phoQ -> phoP (phosphorylation)
Polymyxin B is linked to phoQ (relation type not given)
Potassium cation is linked to envZ (relation type not given)
envZ -> ompR (phosphorylation)
ompR => KFZ77_13380 [ompC]; ompF
rstB -> rstA (phosphorylation)
cpxA -> cpxR (phosphorylation)
cpxR => degP; mzrA
mzrA -> envZ
D-Glucose is linked to the complex of rcsC + rcsF (relation type not given)
the complex of rcsC + rcsF -> rcsD (phosphorylation)
rcsD -> the complex of rcsA + rcsB (phosphorylation)
sdiA -> uvrY
csrA => barA
barA -> uvrY (phosphorylation)
Fe3+ is linked to pmrB (relation type not given)
pmrB -> pmrA (phosphorylation)
baeS -> baeR (phosphorylation)
baeR => mdtD; acrD
baeR =| KFZ77_12875 [mdtA]; KFZ77_12880 [mdtB]; mdtC
Potassium cation -> kdpD
kdpD -> kdpE (phosphorylation)
kdpE => kdpA; kdpB; kdpC; kdpF
Ubiquinone/Menaquinone/2-Demethylmenaquinone -| arcB
arcB -> arcA (phosphorylation)
KFZ77_13445 [tctE] -> tctD (phosphorylation)
tctD => KFZ77_13465 [tctA]; KFZ77_13460 [tctB]; KFZ77_13455 [tctC]
Pyruvate -> KFZ77_13840 [pyrS]
KFZ77_13840 [pyrS] -> KFZ77_13845 [pyrR] (phosphorylation)
KFZ77_13845 [pyrR] => KFZ77_00760 [oxlT]

Genes:
phoR (KFZ77_04405): phosphate regulon sensor histidine kinase PhoR [K07636; EC 2.7.13.3]
phoB (KFZ77_04400): phosphate response regulator transcription factor PhoB [K07657]
pstS (KFZ77_19335): phosphate ABC transporter substrate-binding protein PstS [K02040]
phoQ (KFZ77_07545): two-component system sensor histidine kinase PhoQ [K07637; EC 2.7.13.3]
phoP (KFZ77_07550): two-component system response regulator PhoP [K07660]
envZ (KFZ77_01390): two-component system sensor histidine kinase EnvZ [K07638; EC 2.7.13.3]
ompR (KFZ77_01385): two-component system response regulator OmpR [K07659]
KFZ77_13380: porin OmpC [K09475]
ompF (KFZ77_06695): porin OmpF [K09476]
cpxA (KFZ77_18335): envelope stress sensor histidine kinase CpxA [K07640; EC 2.7.13.3]
cpxR (KFZ77_18330): envelope stress response regulator transcription factor CpxR [K07662]
mzrA (KFZ77_02570): EnvZ/OmpR regulon moderator MzrA [K25864]
rstB (KFZ77_08560): two-component system sensor histidine kinase RstB [K07639; EC 2.7.13.3]
rstA (KFZ77_08565): two-component system response regulator RstA [K07661]
degP (KFZ77_03820): serine endoprotease DegP [K04771; EC 3.4.21.107]
baeS (KFZ77_12895): two-component system sensor histidine kinase BaeS [K07642; EC 2.7.13.3]
baeR (KFZ77_12900): two-component system response regulator BaeR [K07664]
KFZ77_12875: MdtA/MuxA family multidrug efflux RND transporter periplasmic adaptor subunit [K07799]
KFZ77_12880: MdtB/MuxB family multidrug efflux RND transporter permease subunit [K07788]
mdtC (KFZ77_12885): multidrug efflux RND transporter permease subunit MdtC [K07789]
mdtD (KFZ77_12890): multidrug transporter subunit MdtD [K18326]
acrD (KFZ77_14105): multidrug efflux RND transporter permease AcrD [K18324]
pmrB (KFZ77_17520): two-component system sensor histidine kinase PmrB [K07643; EC 2.7.13.3]
pmrA (KFZ77_17515): two-component system response regulator PmrA [K07771]
KFZ77_12500: heavy metal sensor histidine kinase [K29146; EC 2.7.13.3]
hprR (KFZ77_12505): response regulator transcription factor HprR [K29147]
hiuH (KFZ77_00245): hydroxyisourate hydrolase [K07127; EC 3.5.2.17]
msrP (KFZ77_02010): protein-methionine-sulfoxide reductase catalytic subunit MsrP [K07147; EC 1.8.-.-]
msrQ (KFZ77_02005): protein-methionine-sulfoxide reductase heme-binding subunit MsrQ [K17247]
flhD (KFZ77_11910): flagellar transcriptional regulator FlhD [K02403]
flhC (KFZ77_11905): flagellar transcriptional regulator FlhC [K02402]
KFZ77_00385: flagellin [K02406]
KFZ77_12090: flagellin FliC [K02406]
fliA (KFZ77_12080): RNA polymerase sigma factor FliA [K02405]
motA (KFZ77_11900): flagellar motor stator protein MotA [K02556]
kdpD (KFZ77_05595): two-component system sensor histidine kinase KdpD [K07646; EC 2.7.13.3]
kdpE (KFZ77_05590): two-component system response regulator KdpE [K07667]
kdpA (KFZ77_05610): potassium-transporting ATPase subunit KdpA [K01546]
kdpB (KFZ77_05605): potassium-transporting ATPase subunit KdpB [K01547; EC 7.2.2.6]
kdpC (KFZ77_05600): potassium-transporting ATPase subunit KdpC [K01548]
kdpF (KFZ77_05615): K(+)-transporting ATPase subunit F [K01545]
arcB (KFZ77_02165): aerobic respiration two-component sensor histidine kinase ArcB [K07648; EC 2.7.13.3]
arcA (KFZ77_16425): two-component system response regulator ArcA [K07773]
KFZ77_13445: sensor histidine kinase [K07649; EC 2.7.13.3]
tctD (KFZ77_13450): transcriptional regulator TctD [K07774]
KFZ77_13465: tripartite tricarboxylate transporter permease [K07793]
KFZ77_13460: tripartite tricarboxylate transporter TctB family protein [K07794]
KFZ77_13455: tripartite tricarboxylate transporter substrate binding protein [K07795]
dnaA (KFZ77_00005): chromosomal replication initiator protein DnaA [K02313]
KFZ77_05130: TonB-dependent siderophore receptor [K19611]
KFZ77_11960: anaerobic C4-dicarboxylate transporter [K07792]
KFZ77_13840: sensor histidine kinase [K27884; EC 2.7.13.3]
KFZ77_13845: response regulator transcription factor [K27885]
KFZ77_00760: MFS transporter [K08177]
narX (KFZ77_10920): nitrate/nitrite two-component system sensor histidine kinase NarX [K07673; EC 2.7.13.3]
narL (KFZ77_10925): two-component system response regulator NarL [K07684]
KFZ77_10910: nitrate reductase subunit alpha [K00370; EC 1.7.5.1, 1.7.99.-]
narH (KFZ77_10905): nitrate reductase subunit beta [K00371; EC 1.7.5.1, 1.7.99.-]
narI (KFZ77_10895): respiratory nitrate reductase subunit gamma [K00374; EC 1.7.5.1, 1.7.99.-]
narJ (KFZ77_10900): nitrate reductase molybdenum cofactor assembly chaperone [K00373]
frdA (KFZ77_17380): fumarate reductase (quinol) flavoprotein subunit [K00244; EC 1.3.5.1]
KFZ77_17385: succinate dehydrogenase/fumarate reductase iron-sulfur subunit [K00245; EC 1.3.5.1]
frdC (KFZ77_17390): fumarate reductase subunit FrdC [K00246]
frdD (KFZ77_17395): fumarate reductase subunit FrdD [K00247]
rcsF (KFZ77_03990): Rcs stress response system protein RcsF [K06080]
rcsC (KFZ77_13395): two-component system sensor histidine kinase RcsC [K07677; EC 2.7.13.3]
rcsD (KFZ77_13385): phosphotransferase RcsD [K07676; EC 2.7.13.3]
rcsA (KFZ77_12190): transcriptional regulator RcsA [K07781]
rcsB (KFZ77_13390): transcriptional regulator RcsB [K07687]
barA (KFZ77_15635): two-component sensor histidine kinase BarA [K07678; EC 2.7.13.3]
uvrY (KFZ77_12040): UvrY/SirA/GacA family response regulator transcription factor [K07689]
sdiA (KFZ77_12050): transcriptional regulator SdiA [K07782]
csrA (KFZ77_15185): carbon storage regulator CsrA [K03563]
KFZ77_09575: beta-lactamase [K01467; EC 3.5.2.6]
